Chorismate biosynthesis in Phormidium nigroviride PCC 7112

Class: Metabolic intermediate biosynthesis. Proteins placed by automatic annotation (unreviewed entries).

Sub-pathway: chorismate from D-erythrose 4-phosphate and phosphoenolpyruvate
Step 2 of 7: 3-dehydroquinate synthase (EC 4.2.3.4). Genes: aroB (Osc7112_1296, K9VCE3)
  7-phospho-2-dehydro-3-deoxy-D-arabino-heptonate = 3-dehydroquinate + phosphate [RHEA:21968]
Step 3 of 7: 3-dehydroquinate dehydratase (EC 4.2.1.10). Genes: aroQ (Osc7112_2376, K9VHU4)
  3-dehydroquinate = 3-dehydroshikimate + H2O [RHEA:21096]
Step 4 of 7: shikimate dehydrogenase (NADP(+)) (EC 1.1.1.25). Genes: aroE (Osc7112_1814, K9VFL2)
  shikimate + NADP(+) = 3-dehydroshikimate + NADPH + H(+) [RHEA:17737]
Step 5 of 7: shikimate kinase (EC 2.7.1.71). Genes: aroK (Osc7112_4419, K9VLA6)
  shikimate + ATP = 3-phosphoshikimate + ADP + H(+) [RHEA:13121]
Step 6 of 7: 3-phosphoshikimate 1-carboxyvinyltransferase (EC 2.5.1.19). Genes: aroA (Osc7112_0085, K9VBD9)
  3-phosphoshikimate + phosphoenolpyruvate = 5-O-(1-carboxyvinyl)-3-phosphoshikimate + phosphate [RHEA:21256]
Step 7 of 7: chorismate synthase (EC 4.2.3.5). Genes: aroC (Osc7112_2248, K9VGQ8)
  5-O-(1-carboxyvinyl)-3-phosphoshikimate = chorismate + phosphate [RHEA:21020]
